S-adenosyl-L-methionine biosynthesis in Duffyella gerundensis

Class: Amino-acid biosynthesis. Proteins placed by automatic annotation (unreviewed entries).

Sub-pathway: S-adenosyl-L-methionine from L-methionine
Step 1 of 1: methionine adenosyltransferase (EC 2.5.1.6). Genes: metK (EM595_2916, A0A0U5L7M5)
  L-methionine + ATP + H2O = S-adenosyl-L-methionine + phosphate + diphosphate [RHEA:21080]
